L-threonine biosynthesis in Hymenobacter persicinus

Class: Amino-acid biosynthesis. Proteins placed by automatic annotation (unreviewed entries).

Sub-pathway: L-threonine from L-aspartate
Step 1 of 5: aspartate kinase (EC 2.7.2.4). Genes: EWM57_11665 (A0A4Q5LAJ6), EWM57_04050 (A0A4Q5LEN3)
  L-aspartate + ATP = 4-phospho-L-aspartate + ADP [RHEA:23776]
Step 2 of 5: aspartate-semialdehyde dehydrogenase (EC 1.2.1.11). Genes: asd (EWM57_12540, A0A4Q5LAC5)
  L-aspartate 4-semialdehyde + phosphate + NADP(+) = 4-phospho-L-aspartate + NADPH + H(+) [RHEA:24284]

Not placed at a step:
Other members. Genes: EWM57_12480 (A0A4Q5LAW0)
